# Phytohormone action > strigolactone > biosynthesis > monooxygenase (MAX1)

Organism: Solanum lycopersicum
Source: MapMan bin assignment (MapMan store resource 539)

Genes assigned to this bin (1):
- MAX1

Identifier: 11.9.1.4
Parent bin: Phytohormone action > strigolactone > biosynthesis
